AGORA2 Leuconostoc carnosum JB16: Exchange/demand reaction
Organism: Leuconostoc carnosum JB16
115 reactions and 110 genes.
Reactions are grouped by the subsystem they have in other AGORA2 strains.

1. Demand for ATP, Cytosolic
   ATP + Water -> ADP + proton + hydrogenphosphate  (cytoplasm)

2. DNA replication
   -> DNA replication  (cytoplasm)
   Genes: (C270_RS04710 or C270_RS04190) and C270_RS04830 and C270_RS04825 and C270_RS03360 and C270_RS03995 and C270_RS05620 and C270_RS07430 and C270_RS01360 and C270_RS05825 and unknown gene and C270_RS00005 and C270_RS02165 and C270_RS05830 and C270_RS06520 and C270_RS03365 and C270_RS00025 and C270_RS02420 and C270_RS04790 and C270_RS00010 and C270_RS04600 and C270_RS01385 and C270_RS00030 and unknown gene

3. Protein biosynthesis
   -> Protein biosynthesis  (cytoplasm)
   Genes: C270_RS05615 and C270_RS07435 and C270_RS01035 and C270_RS00970 and C270_RS05340 and C270_RS01825 and C270_RS00085 and C270_RS01025 and (C270_RS03375 or C270_RS08805) and C270_RS01060 and C270_RS01135 and C270_RS02190 and C270_RS04960 and C270_RS01055 and C270_RS08030 and C270_RS03380 and C270_RS07425 and C270_RS01015 and C270_RS05575 and C270_RS01030 and C270_RS07165 and C270_RS00925 and C270_RS00800 and C270_RS03055 and C270_RS00975 and C270_RS03655 and C270_RS01045 and C270_RS01010 and C270_RS01330 and C270_RS07415 and C270_RS02695 and C270_RS01100 and C270_RS05480 and C270_RS01000 and C270_RS06410 and C270_RS01085 and C270_RS01090 and C270_RS07230 and C270_RS00995 and C270_RS01140 and C270_RS06400 and C270_RS03560 and C270_RS02175 and C270_RS03555 and C270_RS00900 and C270_RS05875 and C270_RS04895 and C270_RS01340 and C270_RS02170 and C270_RS01335 and C270_RS06415 and C270_RS01080 and C270_RS01005 and C270_RS00930 and C270_RS05360 and C270_RS00965 and C270_RS03760 and unknown gene and C270_RS07475 and C270_RS01050 and C270_RS00980 and C270_RS04890 and C270_RS02180 and C270_RS01020 and C270_RS02815 and C270_RS02185 and C270_RS05335 and C270_RS00985 and C270_RS01040 and C270_RS04855 and C270_RS07065 and C270_RS06695 and C270_RS05280 and C270_RS01805 and C270_RS03735 and C270_RS03755 and C270_RS00990

4. RNA transcription
   -> RNA transcription  (cytoplasm)
   Genes: C270_RS01095 and C270_RS04780 and C270_RS07335 and unknown gene and C270_RS01235 and C270_RS04000 and C270_RS01240 and C270_RS08025 and C270_RS02415 and C270_RS02870 and C270_RS07330 and unknown gene and C270_RS03390

Boundary reactions, cytoplasm, leaves the system: 5-deoxyribose; Hydroquinone.

Boundary reactions, cytoplasm, both ways: 4,5-dihydroxy-2,3-pentanedione; Produced biomass; Peptidoglycan polymer (n-1 subunits).

Boundary reactions, extracellular, both ways: meso-2,6-Diaminoheptanedioate; Acetate; Acetaldehyde; N-acetyl-D-glucosamine; L-alanine; L-alanyl-L-aspartate; L-alanyl-L-glutamine; L-alanyl-L-glutamate; L-alanylglycine; L-alanyl-L-histidine; L-alanyl-L-leucine; L-alanyl-L-threonine; Arbutin; Arsenobetaine; L-asparagine; Biotin; benzoate; Benzamide; calcium(2+); Cadmium; cellobiose; L-cysteinylglycine; Chloride; Carbon dioxide; Co2+; crotonobetaine; Cu2+; Dextrin; Gemcitabine; 2,2-Difluorodeoxyuridine; 2-deoxy-D-ribose; Ethanol; Fe2+; Fe3+; Folate; D-Fructose; L-Fucose 1-phosphate; D-Glucose 6-phosphate; galactitol; D-Glucosamine; gamma-butyrobetaine; D-glucose; D-gluconate; L-glutamine; Glycyl-L-asparagine; Glycyl-L-aspartate; glycine betaine; Glycerol; Gly-Cys; Glycyl-L-glutamine; Glycyl-L-glutamate; Glycylleucine; Glycyl-L-methionine; Glycylphenylalanine; Glycylproline; Glycyl-L-tyrosine; proton; Water; Hydrogen sulfide; Hg2+; Hypoxanthine; L-isoleucine; potassium; D-lactate; L-leucine; L-lysine; Maltose; D-Mannose; D-Mannose 6-phosphate; D-Methionine; L-methionine; L-methionyl-L-alanine; L-methionine-R-sulfoxide; L-Methionine Sulfoxide; magnesium; Mn2+; D-Mannitol; Sodium; Ammonium; nickel; NMN; O2; Lead; L-phenylalanine; Protoheme; hydrogenphosphate; (R)-Pantothenate; L-proline; Putrescine; D-ribose; Riboflavin; Salicin; D-glucitol; Siroheme; sulfate; Spermidine; Succinate; Sucrose; Thiamin; Trehalose; L-tyrosine; uracil; L-valine; Xanthine; aldehydo-D-xylose; Zinc.

Genes: C270_RS04710, C270_RS04190, C270_RS04830, C270_RS04825, C270_RS03360, C270_RS03995, C270_RS05620, C270_RS07430, C270_RS01360, C270_RS05825, C270_RS00005, C270_RS02165, C270_RS05830, C270_RS06520, C270_RS03365, C270_RS00025, C270_RS02420, C270_RS04790, C270_RS00010, C270_RS04600, C270_RS01385, C270_RS00030, C270_RS05615, C270_RS07435, C270_RS01035, C270_RS00970, C270_RS05340, C270_RS01825, C270_RS00085, C270_RS01025, C270_RS03375, C270_RS08805, C270_RS01060, C270_RS01135, C270_RS02190, C270_RS04960, C270_RS01055, C270_RS08030, C270_RS03380, C270_RS07425, C270_RS01015, C270_RS05575, C270_RS01030, C270_RS07165, C270_RS00925, C270_RS00800, C270_RS03055, C270_RS00975, C270_RS03655, C270_RS01045, C270_RS01010, C270_RS01330, C270_RS07415, C270_RS02695, C270_RS01100, C270_RS05480, C270_RS01000, C270_RS06410, C270_RS01085, C270_RS01090, C270_RS07230, C270_RS00995, C270_RS01140, C270_RS06400, C270_RS03560, C270_RS02175, C270_RS03555, C270_RS00900, C270_RS05875, C270_RS04895, C270_RS01340, C270_RS02170, C270_RS01335, C270_RS06415, C270_RS01080, C270_RS01005, C270_RS00930, C270_RS05360, C270_RS00965, C270_RS03760, C270_RS07475, C270_RS01050, C270_RS00980, C270_RS04890, C270_RS02180, C270_RS01020, C270_RS02815, C270_RS02185, C270_RS05335, C270_RS00985, C270_RS01040, C270_RS04855, C270_RS07065, C270_RS06695, C270_RS05280, C270_RS01805, C270_RS03735, C270_RS03755, C270_RS00990, C270_RS01095, C270_RS04780, C270_RS07335, C270_RS01235, C270_RS04000, C270_RS01240, C270_RS08025, C270_RS02415, C270_RS02870, C270_RS07330, C270_RS03390